Protein biosynthesis > ribosome biogenesis > small ribosomal subunit (SSU) > SSU proteome > component RPS19
Oropetium thomaeum, MapMan bin assignment (PLAZA 5.0)

Identifier: 17.1.3.1.21
Parent bin: Protein biosynthesis > ribosome biogenesis > small ribosomal subunit (SSU) > SSU proteome

Genes assigned to this bin (1):
- Ot_Chr4_g25130
